Various types of N-glycan biosynthesis in Pyrenophora teres f. teres (strain 0-1)
Subsystem of Path2Models BMID000000141930, a genome-scale metabolic model of Pyrenophora teres f. teres (strain 0-1). It holds 13 reactions and 20 genes.
The model assigns no subsystems; reactions are grouped by the KEGG pathway of their KEGG reaction, so a group may be only a fragment of its pathway. Arrows are two-way because the pipeline did not curate directions.

reaction | equation | compartment | EC | gene rule | PMID
MNXR16406_i: R05982_c | 4 H2O + MNXM6479 ⇌ 4 D-mannopyranose + MNXM9328 | intracellular | 3.2.1.113 | PTT_05232 or PTT_12303 or PTT_13361 or PTT_18162 or PTT_19626 | -
MNXR16845_i: alpha 1,2-mannosyloligosaccharide alpha-D-mannohydrolase | H2O + MNXM6479 ⇌ D-mannopyranose + MNXM7899 | intracellular | 3.2.1.113 | PTT_05232 or PTT_12303 or PTT_13361 or PTT_18162 or PTT_19626 | -
MNXR60861_i | MNXM13328 + GDP(2-) ⇌ MNXM7899 + GDP-alpha-D-mannose | intracellular | 2.4.1.232 | PTT_09202 | -
MNXR60021_i: glycosyl transferase family 1 protein | GDP-alpha-D-mannose + MNXM9326 ⇌ GDP(2-) + (alpha-D-Mannosyl)4-beta-D-mannosyl-diacetylchitobiosyldiphosphodolichol | intracellular | 2.4.1.131 | PTT_15916 | -
MNXR36296_i: R06258_c | Dolichyl phosphate + MNXM9262 ⇌ Dolichyl phosphate D-mannose + (alpha-D-Mannosyl)4-beta-D-mannosyl-diacetylchitobiosyldiphosphodolichol | intracellular | 2.4.1.258 | PTT_10389 | -
MNXR36298_i | Dolichyl phosphate + MNXM9273 ⇌ Dolichyl phosphate D-mannose + MNXM9265 | intracellular | 2.4.1.260 | PTT_15141 | -
MNXR36299_i: R06261_c | Dolichyl phosphate D-mannose + MNXM9273 ⇌ (alpha-D-Mannosyl)8-beta-D-mannosyl-diacetylchitobiosyldiphosphodolichol + Dolichyl phosphate | intracellular | 2.4.1.261 | PTT_15334 | -
MNXR59757_i: GDPmannose:glycolipid 1,3-alpha-D-mannosyltransferase | GDP(2-) + alpha-D-Mannosyl-beta-D-mannosyl-diacetylchitobiosyldiphosphodolichol ⇌ beta-D-Mannosyldiacetylchitobiosyldiphosphodolichol + GDP-alpha-D-mannose | intracellular | 2.4.1.132 | PTT_03994 | -
MNXR59659_i: GDPmannose:chitobiosyldiphosphodolichol beta-D-mannosyltransferase | GDP(2-) + beta-D-Mannosyldiacetylchitobiosyldiphosphodolichol ⇌ N,N'-Diacetylchitobiosyldiphosphodolichol + GDP-alpha-D-mannose | intracellular | 2.4.1.142 | PTT_11774 | -
MNXR59657_i: UDP-N-acetyl-D-glucosamine:N-acetyl-D-glucosaminyl diphosphodolichol N-acetyl-D-glucosaminyltransferase | H(+) + UDP + N,N'-Diacetylchitobiosyldiphosphodolichol ⇌ UDP-N-acetyl-alpha-D-glucosamine(2-) + N-Acetyl-D-glucosaminyldiphosphodolichol | intracellular | 2.4.1.141 | PTT_08390 or PTT_00030 | -
MNXR60020_i: GDP-mannose:glycolipid 1,2-alpha-D-mannosyltransferase | GDP-alpha-D-mannose + MNXM9296 ⇌ GDP(2-) + MNXM9326 | intracellular | 2.4.1.131 | PTT_15916 | -
MNXR60052_i: GDP-D-mannose:D-Man-alpha-(1->3)-D-Man-beta-(1->4)-D-GlcNAc-beta-(1->4)-D-GlcNAc-diphosphodolichol alpha-6-mannosyltransferase | GDP(2-) + MNXM9296 ⇌ alpha-D-Mannosyl-beta-D-mannosyl-diacetylchitobiosyldiphosphodolichol + GDP-alpha-D-mannose | intracellular | 2.4.1.257 | PTT_03994 | -
MNXR36248_i: R05976_c | Dolichyl diphosphate + MNXM9288 ⇌ Protein asparagine + MNXM9308 | intracellular | 2.4.99.18 | PTT_06248 or PTT_01211 or PTT_05116 or PTT_08231 or PTT_14019 or PTT_14601 | -

Genes: PTT_08390, PTT_00030, PTT_15141, PTT_10389, PTT_05232, PTT_12303, PTT_13361, PTT_18162, PTT_19626, PTT_15916, PTT_06248, PTT_01211, PTT_05116, PTT_08231, PTT_14019, PTT_14601, PTT_03994, PTT_11774, PTT_15334, PTT_09202